A KEGG organism pathway
Organism: Alloscardovia omnicolens AN1009
Projected from a reference pathway through KEGG orthologs, so not all of it need apply to this organism.
Only part of this genome's gene assignments is listed here.

Reactions:
D-Glucose 1-phosphate <=> D-Glucose 6-phosphate (R08639, EC 5.4.2.2). Catalysed by phosphoglucomutase: pgm (ABXS68_07415).

The pathway described above: Streptomycin biosynthesis - Alloscardovia omnicolens AN1009
KEGG pathway aom00521
Class: Metabolism > Biosynthesis of other secondary metabolites

Streptomycin is an aminocyclitol-aminoglycoside antibiotic produced by Streptomyces griseus. Streptomycin consists of aminocyclitol (streptidine), 6-deoxyhexose (streptose), and N-methyl-L-glucosamine moieties, which are formed by independent biosynthetic pathways. All of the moieties are derived from D-glucose. The streptidine moiety is synthesized via myo-inositol, which is then oxidized at C-1 and transaminated to give scyllo-inosamine. After phosphorylation, the compound is transamidinated by arginine. The same procedure is repeated at the C-3 position. The streptose moiety is made from D-glucose via a dTDP-glucose pathway. The exact biosynthetic route for the N-methyl-L-glucosamine moiety is unknown, though the biosynthetic gene cluster have been proposed.
